# Protein homeostasis > proteolysis > serine-type peptidase activities > chloroplast Clp-type protease complex > chaperone component ClpC

Organism: Triticum aestivum
Source: MapMan bin assignment (PLAZA 5.0)

Genes assigned to this bin (12):
- LOC123045336 (chaperone protein ClpC1, chloroplastic)
- LOC123053174 (chaperone protein ClpC1, chloroplastic)
- LOC123086810 (chaperone protein ClpC2, chloroplastic)
- LOC123091163 (chaperone protein ClpC2, chloroplastic)
- LOC123096164 (chaperone protein ClpC2, chloroplastic)
- LOC123102898 (chaperone protein ClpC2, chloroplastic)
- LOC123110954 (chaperone protein ClpC2, chloroplastic)
- LOC123119951 (chaperone protein ClpC2, chloroplastic)
- LOC123127440 (chaperone protein ClpC1, chloroplastic)
- LOC123137256 (chaperone protein ClpC1, chloroplastic)
- LOC123144540 (chaperone protein ClpC1, chloroplastic)
- LOC123189087 (chaperone protein ClpC1, chloroplastic)

Identifier: 19.4.2.9.4
Parent bin: Protein homeostasis > proteolysis > serine-type peptidase activities > chloroplast Clp-type protease complex
